Protein export - Arcanobacterium buesumense
KEGG pathway arca03060
Organism: Arcanobacterium buesumense (Prokaryotes > Bacteria > Actinomycetota > Arcanobacterium)
The steps and any description are KEGG's general ones. This genome's genes are matched to them by orthology.
Class: Genetic Information Processing > Folding, sorting and degradation

Genes:
secY (HC352_07065): preprotein translocase subunit SecY [K03076]
secE (HC352_07240): preprotein translocase subunit SecE [K03073]
secG (HC352_04205): preprotein translocase subunit SecG [K03075]
secD (HC352_03910): protein translocase subunit SecD [K03072]
secF (HC352_03915): protein translocase subunit SecF [K03074]
yajC (HC352_03905): preprotein translocase subunit YajC [K03210]
yidC (HC352_08925): membrane protein insertase YidC [K03217]
secA (HC352_01495): preprotein translocase subunit SecA [K03070; EC 7.4.2.8]
ffh (HC352_02785): signal recognition particle protein [K03106; EC 3.6.5.4]
ftsY (HC352_02780): signal recognition particle-docking protein FtsY [K03110]
HC352_06420: twin-arginine translocase TatA/TatE family subunit [K03116]
HC352_06495: hypothetical protein [K03117]
tatC (HC352_06415): twin-arginine translocase subunit TatC [K03118]
lepB (HC352_02830): signal peptidase I [K03100; EC 3.4.21.89]
lspA (HC352_03255): signal peptidase II [K03101; EC 3.4.23.36]
